Galactose metabolism in Lampropedia hyalina DSM 16112

Class: Carbohydrate metabolism. Proteins placed by automatic annotation (unreviewed entries).

Member: UDP-glucose 4-epimerase (EC 5.1.3.2). Genes: SAMN02745117_01735 (A0A1M5ARH1), SAMN02745117_02056 (A0A1M5C2H9)
  UDP-alpha-D-glucose = UDP-alpha-D-galactose [RHEA:22168]
